Organism: Pyrodictium delaneyi. Proteins placed by automatic annotation (unreviewed entries).

Sub-pathway: 5-aminolevulinate from L-glutamyl-tRNA(Glu)
Step 1 of 2: glutamyl-tRNA reductase (EC 1.2.1.70). Genes: hemA (Pdsh_01830, A0A211YR80)
  (S)-4-amino-5-oxopentanoate + tRNA(Glu) + NADP(+) = L-glutamyl-tRNA(Glu) + NADPH + H(+) [RHEA:12344]
Step 2 of 2: glutamate-1-semialdehyde 2,1-aminomutase (EC 5.4.3.8). Genes: hemL (Pdsh_05585, A0A211YQ81)
  (S)-4-amino-5-oxopentanoate = 5-aminolevulinate [RHEA:14265]

Sub-pathway: coproporphyrinogen-III from 5-aminolevulinate
Step 1 of 4: porphobilinogen synthase (EC 4.2.1.24). Genes: Pdsh_03180 (A0A0P0N262)
  2 5-aminolevulinate = porphobilinogen + 2 H2O + H(+) [RHEA:24064]
Step 3 of 4: uroporphyrinogen-III synthase (EC 4.2.1.75). Genes: Pdsh_05600 (A0A211YQ23)
  hydroxymethylbilane = uroporphyrinogen III + H2O [RHEA:18965]

Pathway: protoporphyrin-IX biosynthesis (porphyrin-containing compound metabolism) in Pyrodictium delaneyi.
